One subsystem of EMBL GEMs Deinococcus misasensis DSM 22328, a genome-scale metabolic model of Deinococcus misasensis DSM 22328: 6 reactions and 2 genes.
The model file names no subsystems; reactions are grouped by the subsystem or pathway that their identifiers have in BiGG, VMH, KEGG or MetaCyc, so a group may be only a fragment of its pathway.

reaction | equation | compartment | EC | gene rule | PMID
4 hydroxybenzoate NADPHoxygen oxidoreductase  3 hydroxylating | 4-Hydroxybenzoate + H+ + NADPH + O2 -> H2O + NADP+ + 3,4-Dihydroxybenzoate | cytosol | 1.14.13.33 | - | -
Protocatechuate 3 4 dioxygenase | O2 + 3,4-Dihydroxybenzoate -> 2 H+ + Cis,cis-Butadiene-1,2,4-tricarboxylate | cytosol | 1.13.11.3 | - | -
MUCCY kt | H+ + Cis,cis-Butadiene-1,2,4-tricarboxylate -> 4-Carboxymuconolactone | cytosol | 5.5.1.2 | - | -
4CMLCL kt | H+ + 4-Carboxymuconolactone -> CO2 + 5-Oxo-4,5-dihydrofuran-2-acetate | cytosol | 4.1.1.44 | WP_051963813.1 | -
3-oxoadipate enol-lactone hydrolase | H2O + 5-Oxo-4,5-dihydrofuran-2-acetate -> H+ + 3-Oxoadipate | cytosol | 3.1.1.24 | WP_084571513.1 | -
3-oxoadipate CoA-transferase | Succinyl-CoA + 3-Oxoadipate -> 3-Oxoadipyl-CoA + Succinate | cytosol | 2.8.3.6 | - | -

Genes: WP_051963813.1, WP_084571513.1

Subsystem: Aromatic Compounds Degradation, B Ketoadipate pathway